Traes_2AL_F24D031AA targets (part 14 of 14)
Triticum aestivum, PlantRegMap

Genes with the motif in their promoter, continued:
Traes_7AS_90DEFF0A2, Traes_7AS_9122DBC44, Traes_7AS_921883BE6, Traes_7AS_925C9ADA4, Traes_7AS_949C67438, Traes_7AS_95E09D2FF, Traes_7AS_961F1236B, Traes_7AS_9681CE02B, Traes_7AS_96FE1E652, Traes_7AS_973E83D5A, Traes_7AS_988EC03B9, Traes_7AS_98A923E4D, Traes_7AS_9A759DD28, Traes_7AS_9AADF9399, Traes_7AS_9AB6D9A31, Traes_7AS_9CFED2464, Traes_7AS_9D4305585, Traes_7AS_9F337BB2C, Traes_7AS_A05CA5802, Traes_7AS_A3CC7900C, Traes_7AS_A5AA437FA, Traes_7AS_A673CD574, Traes_7AS_A6F7A75B9, Traes_7AS_A70A185F1, Traes_7AS_AA598441C,
Traes_7AS_ABDAEB668, Traes_7AS_ABFC3C7E2, Traes_7AS_AD77EC825, Traes_7AS_ADA1F67FF, Traes_7AS_AE277A1F3, Traes_7AS_AE277A1F31, Traes_7AS_AE6E00849, Traes_7AS_AEBBB2DDE, Traes_7AS_AF7434175, Traes_7AS_B02ACB9E8, Traes_7AS_B212D4104, Traes_7AS_B26D9E2E0, Traes_7AS_B2F0AB564, Traes_7AS_B3A7443B3, Traes_7AS_B406A98B1, Traes_7AS_B43835560, Traes_7AS_B4FF80E65, Traes_7AS_B5B96EBB0, Traes_7AS_B77C9DE4D, Traes_7AS_B8B7D3BF9, Traes_7AS_B9AB23B80, Traes_7AS_BA050204B, Traes_7AS_BAD262E31, Traes_7AS_BCC02983E, Traes_7AS_BE336DC2E,
Traes_7AS_C163D1FE6, Traes_7AS_C2D2014A8, Traes_7AS_C4D2A06AC, Traes_7AS_C6174EDE0, Traes_7AS_C6D54DA2D, Traes_7AS_C764FF7FE, Traes_7AS_C81A51F5A, Traes_7AS_C82FBBBA0, Traes_7AS_CB2A9275C, Traes_7AS_CBF8907D5, Traes_7AS_CD71E1810, Traes_7AS_CDB8353251, Traes_7AS_CDF98F11F, Traes_7AS_CDF98F11F1, Traes_7AS_CE2838D3F, Traes_7AS_CE85DC6A4, Traes_7AS_CED5D3F7B, Traes_7AS_CFE4AA5A6, Traes_7AS_D10F8AE1F, Traes_7AS_D137BB1F6, Traes_7AS_D2F77FF08, Traes_7AS_D3DD2F966, Traes_7AS_D4B4D8D6C, Traes_7AS_D6415CA11, Traes_7AS_D71A4E5E7,
Traes_7AS_D74D1F17A, Traes_7AS_D87C46DD61, Traes_7AS_D9C6AC2A0, Traes_7AS_D9EC114FE, Traes_7AS_DA93FCA8D, Traes_7AS_DF9A9B7BF1, Traes_7AS_E01C5BF0A, Traes_7AS_E0CFEBBBE, Traes_7AS_E1FB41361, Traes_7AS_E32F57B9A, Traes_7AS_E66C3CC1B, Traes_7AS_E79D4E79C, Traes_7AS_E8E92285C, Traes_7AS_E974CD901, Traes_7AS_E97B5EFAE, Traes_7AS_E9B2BDDE7, Traes_7AS_EA2CCE18A, Traes_7AS_EAB27E725, Traes_7AS_EC75E7941, Traes_7AS_ECBB6F731, Traes_7AS_ECCE470AF, Traes_7AS_ECE4D9470, Traes_7AS_ECE4D94701, Traes_7AS_ECE4D94702, Traes_7AS_EF42EFE34,
Traes_7AS_EFEF727AC, Traes_7AS_F15CD856D, Traes_7AS_F1E42E424, Traes_7AS_F307776D7, Traes_7AS_F4277987D, Traes_7AS_F4CB56A84, Traes_7AS_F5F9BE729, Traes_7AS_F69BFB93E, Traes_7AS_F7BA8C654, Traes_7AS_F8A38C781, Traes_7AS_F91D8701E, Traes_7AS_F93491C0E, Traes_7AS_F9A16EC34, Traes_7AS_FA60CBD21, Traes_7AS_FB84A20DF, Traes_7AS_FBD1B7831, Traes_7AS_FC0A3A1AC, Traes_7AS_FC1D893EB, Traes_7AS_FC70C2546, Traes_7AS_FD24971A9, Traes_7AS_FD8D5EE06, Traes_7AS_FDAB4F643, Traes_7BL_008C00447, Traes_7BL_00A27AF86, Traes_7BL_03672735D,
Traes_7BL_03741F576, Traes_7BL_06035D6F4, Traes_7BL_0685FA634, Traes_7BL_073C020CB, Traes_7BL_07C81E65D, Traes_7BL_07CB426B4, Traes_7BL_07D74FD2A, Traes_7BL_096916DC5, Traes_7BL_0C2221400, Traes_7BL_0CB2E0275, Traes_7BL_0CC83A972, Traes_7BL_0CF58CF4E, Traes_7BL_0E8D2DEC6, Traes_7BL_0E8E82BD4, Traes_7BL_0F1408688, Traes_7BL_10236BE2B, Traes_7BL_1140EF871, Traes_7BL_11808CD43, Traes_7BL_11A60733D, Traes_7BL_163D2C6B5, Traes_7BL_165F37E7C, Traes_7BL_179680B06, Traes_7BL_1ABD4C835, Traes_7BL_1B58EE4B2, Traes_7BL_1BC595AAF,
Traes_7BL_1C9120083, Traes_7BL_1EF051BA2, Traes_7BL_251987AFE, Traes_7BL_25381F605, Traes_7BL_25AC7420A, Traes_7BL_25B1EE671, Traes_7BL_2895AB042, Traes_7BL_28FD4640C, Traes_7BL_2A5898CFE, Traes_7BL_2CBA3F098, Traes_7BL_2DFE47C29, Traes_7BL_2F50E0AD4, Traes_7BL_315DF751A, Traes_7BL_32D057953, Traes_7BL_332F41BCA, Traes_7BL_3430202B3, Traes_7BL_369527295, Traes_7BL_39451C0EC, Traes_7BL_39745BF3F, Traes_7BL_3998DF2E9, Traes_7BL_3E675D009, Traes_7BL_3F0DD7EC4, Traes_7BL_3F3BEADA3, Traes_7BL_43CA049F0, Traes_7BL_446890760,
Traes_7BL_455C22003, Traes_7BL_466F701B8, Traes_7BL_4955BA7E7, Traes_7BL_4AAF98AD4, Traes_7BL_4AF4CF4D8, Traes_7BL_4B72B69C3, Traes_7BL_4D6229D75, Traes_7BL_4F3759D9F, Traes_7BL_537AD0B0C, Traes_7BL_53AA25AA1, Traes_7BL_56B80DB6F, Traes_7BL_5740C81AF, Traes_7BL_580CFC05F, Traes_7BL_58EB30BF9, Traes_7BL_598A67056, Traes_7BL_59C85F64E, Traes_7BL_59E4C08CD, Traes_7BL_5BDBE4D50, Traes_7BL_5BE94CD3E, Traes_7BL_5CF2C67A3, Traes_7BL_5D10B4FE9, Traes_7BL_5E16054F2, Traes_7BL_60FB3C2A2, Traes_7BL_666E46464, Traes_7BL_66B8BCA40,
Traes_7BL_6729064F1, Traes_7BL_68517E941, Traes_7BL_68517E9411, Traes_7BL_68F99432A, Traes_7BL_69CD9E49D, Traes_7BL_6ABECE7EF, Traes_7BL_6BDA2FFAF, Traes_7BL_6BF235DE5, Traes_7BL_6C172D96D, Traes_7BL_6C3FB81BE, Traes_7BL_6C7E44DD8, Traes_7BL_6E7642DBE, Traes_7BL_6F17F37FC, Traes_7BL_7117327A0, Traes_7BL_7911CBB02, Traes_7BL_7A3E02172, Traes_7BL_7A7BC0D15, Traes_7BL_7B5C5C850, Traes_7BL_7B867F856, Traes_7BL_7B9EE4413, Traes_7BL_7BB97CED1, Traes_7BL_7CF967A21, Traes_7BL_7E8BDC838, Traes_7BL_7F59424FF, Traes_7BL_88BAA38C6,
Traes_7BL_89235BE1B, Traes_7BL_896C763CE, Traes_7BL_8BBD91D80, Traes_7BL_8C67B476B, Traes_7BL_91C7CD5C5, Traes_7BL_9245842D2, Traes_7BL_93129C007, Traes_7BL_9451341A9, Traes_7BL_946843C47, Traes_7BL_95B1705A2, Traes_7BL_97AC3748A, Traes_7BL_97ADB0D8A, Traes_7BL_998B76F43, Traes_7BL_9A17AF54E, Traes_7BL_9A74957CA, Traes_7BL_9AB6B21C7, Traes_7BL_9BCF391CF, Traes_7BL_9D56CA779, Traes_7BL_9DB6525AE, Traes_7BL_9EC5EE4F6, Traes_7BL_9F4199C6B, Traes_7BL_A002364C5, Traes_7BL_A38105EC0, Traes_7BL_A4C3C56C1, Traes_7BL_A4E6620A6,
Traes_7BL_A6732AAAA, Traes_7BL_A873ACBE9, Traes_7BL_A9C3283EC, Traes_7BL_AE0BEF1BE, Traes_7BL_AEF81CE24, Traes_7BL_B010FA577, Traes_7BL_B3351FD9F, Traes_7BL_B473BE1A5, Traes_7BL_B52BE7E41, Traes_7BL_B54C9B66E, Traes_7BL_B61D58FE4, Traes_7BL_B6BD8BFBA, Traes_7BL_B8F8E0C68, Traes_7BL_B91111BD7, Traes_7BL_B9F5BBF72, Traes_7BL_BDCC58CC0, Traes_7BL_C12DC1916, Traes_7BL_C1BD6CA35, Traes_7BL_C225A69C2, Traes_7BL_C35CD97E7, Traes_7BL_C3C7EA5AF, Traes_7BL_C4BA39104, Traes_7BL_C6E6BE7FC, Traes_7BL_C7E63E8A0, Traes_7BL_CA6B7C9E6,
Traes_7BL_CA9A2A92E, Traes_7BL_CACA35B4C, Traes_7BL_CC9D25E0D, Traes_7BL_CD1A2E129, Traes_7BL_D0C698467, Traes_7BL_D0D116361, Traes_7BL_D3D359D5B, Traes_7BL_D5E233F60, Traes_7BL_D87173034, Traes_7BL_D9CC3C197, Traes_7BL_DB63BE351, Traes_7BL_DB71F86C2, Traes_7BL_DF24D46E6, Traes_7BL_E0E018397, Traes_7BL_E42AD3557, Traes_7BL_E5CC8C8E7, Traes_7BL_E71402A8F, Traes_7BL_E72A39DBE, Traes_7BL_E8D5F3A5E, Traes_7BL_E909411A1, Traes_7BL_ED1FFFC7A, Traes_7BL_EDCE4E5D3, Traes_7BL_EDD146B23, Traes_7BL_F01457B0F, Traes_7BL_F01C92FC7,
Traes_7BL_F1DBCFA41, Traes_7BL_F221EFDB8, Traes_7BL_F24B358B7, Traes_7BL_F326A04E9, Traes_7BL_F45C15FA2, Traes_7BL_F50F165E1, Traes_7BL_F6DB20F2C, Traes_7BL_F76133C09, Traes_7BL_F7E8408A5, Traes_7BL_FAA0162F6, Traes_7BL_FB18085F9, Traes_7BL_FB212B9AE, Traes_7BL_FC4603734, Traes_7BL_FC6669130, Traes_7BL_FDBCE182C, Traes_7BL_FF38849A6, Traes_7BS_01835AEAE, Traes_7BS_04338CBA3, Traes_7BS_0595772E6, Traes_7BS_0720C54AF, Traes_7BS_09B890DD6, Traes_7BS_09FA6A6DD, Traes_7BS_0AA920858, Traes_7BS_0B7C600F6, Traes_7BS_0F37C0EB6,
Traes_7BS_0F8065DCB, Traes_7BS_143144578, Traes_7BS_1542EA53A, Traes_7BS_15AB52448, Traes_7BS_170A2F4BB, Traes_7BS_17FF4A0EE, Traes_7BS_1A6D16C6B, Traes_7BS_1F3BC5040, Traes_7BS_20BB970B7, Traes_7BS_20CF10DEF, Traes_7BS_23C12D407, Traes_7BS_27CE9FA2C, Traes_7BS_27D0E28C7, Traes_7BS_2B679F987, Traes_7BS_2D1A0EE27, Traes_7BS_2DB53454A, Traes_7BS_3077BDBE5, Traes_7BS_33413EA9D, Traes_7BS_33FEE17C4, Traes_7BS_368E1FE76, Traes_7BS_38174E7FD, Traes_7BS_3ADBFF16E, Traes_7BS_3C649CF2D, Traes_7BS_3F1083899, Traes_7BS_43CE34E1E,
Traes_7BS_44F8620BA, Traes_7BS_47DF1B591, Traes_7BS_4B284AA75, Traes_7BS_4B40A3036, Traes_7BS_5029D06BA, Traes_7BS_52A49E491, Traes_7BS_5417D4F7B, Traes_7BS_572B710CE, Traes_7BS_57A688E13, Traes_7BS_586D1E6FD, Traes_7BS_5A06270FB, Traes_7BS_5B1CB20FF, Traes_7BS_5B77AF84C, Traes_7BS_5E72F0204, Traes_7BS_5ECCA936B, Traes_7BS_615DC62AC, Traes_7BS_61D8EEE4A, Traes_7BS_67046596F, Traes_7BS_691C343A9, Traes_7BS_6A3290A89, Traes_7BS_6A74B7E2B, Traes_7BS_6B4A15C2C, Traes_7BS_6BBC62037, Traes_7BS_722FD82B6, Traes_7BS_72ACB154D,
Traes_7BS_782D48A8F, Traes_7BS_79EDF3A711, Traes_7BS_7AE3DC90F, Traes_7BS_7BAB586EC, Traes_7BS_81485DF36, Traes_7BS_825B19925, Traes_7BS_8285CD354, Traes_7BS_89C8C2E12, Traes_7BS_8C9735C60, Traes_7BS_937CB56CF, Traes_7BS_98E2BCE08, Traes_7BS_A0A8B25DF, Traes_7BS_A4D58FF51, Traes_7BS_A83E84214, Traes_7BS_A9247818A, Traes_7BS_AD1EB7064, Traes_7BS_ADBDF64EC, Traes_7BS_AE28AAEF5, Traes_7BS_AE59DC46B, Traes_7BS_AFA3E4C97, Traes_7BS_B10DEE0A5, Traes_7BS_B62686D2D, Traes_7BS_C41E4FB35, Traes_7BS_C7C3013C9, Traes_7BS_C80D337FD,
Traes_7BS_CCA195724, Traes_7BS_D6F7C6196, Traes_7BS_DA5EE1BE2, Traes_7BS_DFF8DE5F9, Traes_7BS_E0B332A33, Traes_7BS_E0C295B7E, Traes_7BS_E45B4B702, Traes_7BS_E5BB06A40, Traes_7BS_E67B3797A, Traes_7BS_E6A16B5A7, Traes_7BS_EBBD4C4FE, Traes_7BS_ED1012B35, Traes_7BS_EF0C06C5F, Traes_7BS_EFEB9CDAE, Traes_7BS_F3B39F1B8, Traes_7BS_F3F4F9276, Traes_7BS_F67ED5C9E, Traes_7BS_F77C7E591, Traes_7BS_FD09F04FA, Traes_7BS_FF9F03B12, Traes_7DL_01350E267, Traes_7DL_015FBEE0C, Traes_7DL_0176A3542, Traes_7DL_04EE93B8F, Traes_7DL_050DDCB5B,
Traes_7DL_06785BEE8, Traes_7DL_068D6801C, Traes_7DL_07D295BFC, Traes_7DL_09455581F, Traes_7DL_0B56C374E, Traes_7DL_0D3CC900F, Traes_7DL_0DE6FF343, Traes_7DL_0E95F6220, Traes_7DL_0FD6D8ED61, Traes_7DL_101A9F756, Traes_7DL_10B369F35, Traes_7DL_11F82DB67, Traes_7DL_133ACC890, Traes_7DL_16ADD1513, Traes_7DL_175492122, Traes_7DL_17E4F54D4, Traes_7DL_1802ADCFA, Traes_7DL_18287B4F2, Traes_7DL_189658EB8, Traes_7DL_18F2A8567, Traes_7DL_1957A97EC, Traes_7DL_1A1F17F97, Traes_7DL_1A45BDE27, Traes_7DL_1AA867C10, Traes_7DL_1AB16F7A8,
Traes_7DL_1AB6ACE33, Traes_7DL_1B17288B8, Traes_7DL_1C345F19E, Traes_7DL_1D076C164, Traes_7DL_1D232C2D7, Traes_7DL_1D415A4CF, Traes_7DL_1DF94E957, Traes_7DL_1FC95654F, Traes_7DL_21A0FF6EA, Traes_7DL_2357EDD69, Traes_7DL_241FE0237, Traes_7DL_2502F6994, Traes_7DL_25D73C4EE, Traes_7DL_2632434D91, Traes_7DL_26A2F4353, Traes_7DL_274501051, Traes_7DL_285701187, Traes_7DL_28AF4D23A, Traes_7DL_2959785C3, Traes_7DL_2A27E826D, Traes_7DL_2A7A52F15, Traes_7DL_2BC497792, Traes_7DL_2BF5ECDD8, Traes_7DL_2C4DB3FD2, Traes_7DL_2C70F034C,
Traes_7DL_2D36486FF, Traes_7DL_2D8356B05, Traes_7DL_2E2B0F661, Traes_7DL_2E33F78F2, Traes_7DL_2F207DE17, Traes_7DL_2F3CA6392, Traes_7DL_2F52DA66F, Traes_7DL_303249AE4, Traes_7DL_31110102C, Traes_7DL_31A23053A, Traes_7DL_322B90BB1, Traes_7DL_32AC0405A, Traes_7DL_33193C0C6, Traes_7DL_343A252DC, Traes_7DL_34B352267, Traes_7DL_3547B7B9A, Traes_7DL_357BEB7B0, Traes_7DL_35C4D1A4C, Traes_7DL_3632B8F7B, Traes_7DL_365ECF19A, Traes_7DL_368399B7A, Traes_7DL_36AA043D1, Traes_7DL_36C6B4587, Traes_7DL_36EDC8CF4, Traes_7DL_371952BE9,
Traes_7DL_3744030D2, Traes_7DL_3744030D21, Traes_7DL_37691A994, Traes_7DL_38242DA21, Traes_7DL_385BBE1CF, Traes_7DL_38929DD1E, Traes_7DL_38B541C8F, Traes_7DL_39720E4C1, Traes_7DL_39951A42C, Traes_7DL_3B8CB9B2E, Traes_7DL_3BF922DE4, Traes_7DL_3CA55A18E, Traes_7DL_3CE000E38, Traes_7DL_3D7E91E2B, Traes_7DL_3F49AF0E1, Traes_7DL_400B59CB7, Traes_7DL_42A948988, Traes_7DL_42BBAEBA5, Traes_7DL_4402C8861, Traes_7DL_44914B398, Traes_7DL_4593F74EF, Traes_7DL_45EB0785F, Traes_7DL_4632F86F4, Traes_7DL_46A4DB1C5, Traes_7DL_4717B8071,
Traes_7DL_471F09E54, Traes_7DL_484C46187, Traes_7DL_484FDBEF3, Traes_7DL_48ACDB8F3, Traes_7DL_48DC7A61A, Traes_7DL_48E0ED261, Traes_7DL_490FB46BC, Traes_7DL_494A7D0A8, Traes_7DL_4ABBF0B9B, Traes_7DL_4ABF3A54D, Traes_7DL_4BD319C52, Traes_7DL_4DAF6ADBB, Traes_7DL_4DBCB0396, Traes_7DL_4DF6441D0, Traes_7DL_4E1941E5D, Traes_7DL_50ED7AFF4, Traes_7DL_5134F920B, Traes_7DL_51422B86D, Traes_7DL_52DA2E2DF, Traes_7DL_5383AC7EF, Traes_7DL_538583735, Traes_7DL_540E96109, Traes_7DL_551518E70, Traes_7DL_552531E82, Traes_7DL_5577D38E8,
Traes_7DL_557A245C2, Traes_7DL_55ADB3528, Traes_7DL_56937694B, Traes_7DL_5758C6DBF, Traes_7DL_57A842933, Traes_7DL_57AEB1E52, Traes_7DL_57C0CF378, Traes_7DL_57C54F1BB, Traes_7DL_583DF017B, Traes_7DL_58AA67AD7, Traes_7DL_5968FA56C, Traes_7DL_5B4982EE3, Traes_7DL_5B4982EE31, Traes_7DL_5B940CE74, Traes_7DL_5C0E20D7F, Traes_7DL_5C3218877, Traes_7DL_5D8AF9664, Traes_7DL_5DD489499, Traes_7DL_5DF358135, Traes_7DL_5E2559796, Traes_7DL_5E66FFB18, Traes_7DL_5F02ABE68, Traes_7DL_607B94129, Traes_7DL_60A747AB8, Traes_7DL_6104A2BE0,
Traes_7DL_614CB5BF3, Traes_7DL_626601AB5, Traes_7DL_629F743B4, Traes_7DL_62ADC1432, Traes_7DL_62ED0C2D9, Traes_7DL_62F01AA40, Traes_7DL_639F73B6C, Traes_7DL_6511AD958, Traes_7DL_65EC01395, Traes_7DL_6616B4BA3, Traes_7DL_672A0BF13, Traes_7DL_679906951, Traes_7DL_67A7A5859, Traes_7DL_685F546AD, Traes_7DL_686855EB9, Traes_7DL_68909D4E5, Traes_7DL_694BF3DCD, Traes_7DL_6B655C9BA, Traes_7DL_6BD95FEAB, Traes_7DL_6D1504637, Traes_7DL_6D3662D48, Traes_7DL_6D6E5988C, Traes_7DL_6D797FC98, Traes_7DL_6D797FC981, Traes_7DL_6DAC225CF,
Traes_7DL_6DED82C73, Traes_7DL_6E488C079, Traes_7DL_6E8C48DAA, Traes_7DL_6EA109B8C, Traes_7DL_705BA7CDD, Traes_7DL_70C90198F, Traes_7DL_7113EED6B, Traes_7DL_7122E546D, Traes_7DL_717D95117, Traes_7DL_718D4F1F6, Traes_7DL_71DA2B98D, Traes_7DL_7220E69C1, Traes_7DL_728D6C95C, Traes_7DL_7380148C4, Traes_7DL_744723FC5, Traes_7DL_74740E26C, Traes_7DL_7475BCD31, Traes_7DL_749DF6429, Traes_7DL_74B449DBA, Traes_7DL_7506C99BA, Traes_7DL_75339D8B2, Traes_7DL_75D5AD718, Traes_7DL_76227125D, Traes_7DL_763C250E61, Traes_7DL_779071868,
Traes_7DL_791AA4E04, Traes_7DL_7A49E641C, Traes_7DL_7AA5F9B11, Traes_7DL_7AA5F9B111, Traes_7DL_7AC725D12, Traes_7DL_7B0ABD21E, Traes_7DL_7B7ACB8BF, Traes_7DL_7BAA9EBDD, Traes_7DL_7BB5D3468, Traes_7DL_7BD1C7F3B, Traes_7DL_7C8896E04, Traes_7DL_7CAF8712F, Traes_7DL_7CBA513CB, Traes_7DL_7D9ECCAE5, Traes_7DL_7ECB52BDC, Traes_7DL_7F367A3F5, Traes_7DL_801BC1E0F, Traes_7DL_8146A9A21, Traes_7DL_82360D4EE, Traes_7DL_82360D4EE1, Traes_7DL_824BFE90C, Traes_7DL_83F65B888, Traes_7DL_842F1EB7D, Traes_7DL_84AA2A336, Traes_7DL_84CBDDB07,
Traes_7DL_8531B012A, Traes_7DL_85376794B, Traes_7DL_85A6FC0F2, Traes_7DL_85BB95C01, Traes_7DL_866535B0E, Traes_7DL_86B6A31F5, Traes_7DL_86EEFA04E, Traes_7DL_8715EA9EA, Traes_7DL_87A7D324B, Traes_7DL_88A68490B, Traes_7DL_88C5DE3C4, Traes_7DL_89F46EBAB, Traes_7DL_8AA2E26EC, Traes_7DL_8BD588C13, Traes_7DL_8C06C3DAF, Traes_7DL_8C1C72C7E, Traes_7DL_8CF7CD3B2, Traes_7DL_8DC315832, Traes_7DL_8DD408E17, Traes_7DL_8DFE5AF5E, Traes_7DL_8E0F29CAE, Traes_7DL_8F36D5846, Traes_7DL_8F57CDC81, Traes_7DL_909A826A5, Traes_7DL_90CA0995F,
Traes_7DL_90D6E430F, Traes_7DL_9159FD391, Traes_7DL_916158863, Traes_7DL_91AD055BC, Traes_7DL_91FF2E2DB, Traes_7DL_9241A3F86, Traes_7DL_92A9F99F6, Traes_7DL_930094B08, Traes_7DL_939815ECB, Traes_7DL_93C797311, Traes_7DL_94646BDA0, Traes_7DL_946F0EBBA, Traes_7DL_94D5F8AFE, Traes_7DL_94EEFD091, Traes_7DL_9589FBBE5, Traes_7DL_95AEE388F, Traes_7DL_95E6AD721, Traes_7DL_973A33763, Traes_7DL_9782382BB, Traes_7DL_97E9B7A97, Traes_7DL_9869EC198, Traes_7DL_98846F89F, Traes_7DL_98846F89F1, Traes_7DL_98E97291B, Traes_7DL_98FC4C336,
Traes_7DL_99A939BE2, Traes_7DL_99BD3E65A, Traes_7DL_99CBA4440, Traes_7DL_99DA83751, Traes_7DL_9A558BB33, Traes_7DL_9BF0E788C, Traes_7DL_9C6AE3E5E, Traes_7DL_9EAAF42DC, Traes_7DL_9EF4354F6, Traes_7DL_A03045176, Traes_7DL_A06D5110A, Traes_7DL_A09E2790F, Traes_7DL_A144D37CC, Traes_7DL_A24903DC8, Traes_7DL_A321818FB, Traes_7DL_A3EFB1DF31, Traes_7DL_A562962E6, Traes_7DL_A5782A0B9, Traes_7DL_A640AF6D1, Traes_7DL_A71E2D464, Traes_7DL_A773A64E2, Traes_7DL_A79EE6AAB, Traes_7DL_A7F7C3C7E, Traes_7DL_A86399447, Traes_7DL_A8B8463AE,
Traes_7DL_A8C4FFABB, Traes_7DL_AB07B31D7, Traes_7DL_AC37D2EF4, Traes_7DL_ACD8198F1, Traes_7DL_AEA659034, Traes_7DL_AEDF6E718, Traes_7DL_AF11C4440, Traes_7DL_AF3F7B5B2, Traes_7DL_AFC4BDE38, Traes_7DL_B0FC8A744, Traes_7DL_B1472D77B, Traes_7DL_B162F857F, Traes_7DL_B3141A94A, Traes_7DL_B3633A8AF, Traes_7DL_B3F049C69, Traes_7DL_B4BF30CFB, Traes_7DL_B611EFE95, Traes_7DL_B80093097, Traes_7DL_B96174C1B, Traes_7DL_BBE15112E, Traes_7DL_BC8BA3B78, Traes_7DL_BCD4A1F9D, Traes_7DL_BD4912513, Traes_7DL_BF67B56A8, Traes_7DL_BF855D6F9,
Traes_7DL_C0E4DB9C0, Traes_7DL_C124A8690, Traes_7DL_C142D2AD7, Traes_7DL_C1AEA1148, Traes_7DL_C206F8511, Traes_7DL_C22FC0677, Traes_7DL_C24E4735D, Traes_7DL_C2D5C1A92, Traes_7DL_C343BA649, Traes_7DL_C351A98B2, Traes_7DL_C4DC0B7AC, Traes_7DL_C4F971C81, Traes_7DL_C4F9E6AC0, Traes_7DL_C51E66A2A, Traes_7DL_C5694B4BE, Traes_7DL_C56A14F8D, Traes_7DL_C69A46ED8, Traes_7DL_C7C46033E, Traes_7DL_C8947E753, Traes_7DL_C8D5535E3, Traes_7DL_CA10CAC0C, Traes_7DL_CB2751EB7, Traes_7DL_CBE55F38C, Traes_7DL_CBE8AE308, Traes_7DL_CC8F40D83,
Traes_7DL_CCA411DA2, Traes_7DL_CDB96268D, Traes_7DL_CFEFE280C, Traes_7DL_D015A546C, Traes_7DL_D0FCBDA50, Traes_7DL_D1DE6B636, Traes_7DL_D282D3A90, Traes_7DL_D2EB7B8DF, Traes_7DL_D2F7ABECE, Traes_7DL_D350B7C25, Traes_7DL_D43F93F9E, Traes_7DL_D459A4DE81, Traes_7DL_D4D8DC2EA, Traes_7DL_D54D54535, Traes_7DL_D65B7D0F0, Traes_7DL_D810BBA8B, Traes_7DL_D87EE523A, Traes_7DL_D99F89DEC, Traes_7DL_DA39C2B53, Traes_7DL_DA6C8844A, Traes_7DL_DAE27B37B, Traes_7DL_DC0E268FC, Traes_7DL_DEA8651C2, Traes_7DL_DF8D467AA, Traes_7DL_DF97DD324,
Traes_7DL_DF9BB0988, Traes_7DL_DFECD09C2, Traes_7DL_E03C280A4, Traes_7DL_E05FB11B4, Traes_7DL_E0DBBAB12, Traes_7DL_E112B4B32, Traes_7DL_E250F49DB1, Traes_7DL_E317D8477, Traes_7DL_E497D185D, Traes_7DL_E587F7ACE, Traes_7DL_E5EECE349, Traes_7DL_E7A739DCE, Traes_7DL_E8066BF73, Traes_7DL_E82F3FAE6, Traes_7DL_E83413755, Traes_7DL_E841BC59A, Traes_7DL_E96EC4CA8, Traes_7DL_EA0F39A0D, Traes_7DL_EA65A81E5, Traes_7DL_EB22D3FCE, Traes_7DL_EB4F0749E, Traes_7DL_EBF393F0D, Traes_7DL_EC9DA9A4E, Traes_7DL_ECF3548C6, Traes_7DL_EE216E7CE,
Traes_7DL_EE2F66851, Traes_7DL_EE8CB71B9, Traes_7DL_EF3292C55, Traes_7DL_EF5C1F9EA, Traes_7DL_EFB19C389, Traes_7DL_EFF6D99B7, Traes_7DL_F05236713, Traes_7DL_F08C3716A, Traes_7DL_F0D3616F9, Traes_7DL_F2F257B36, Traes_7DL_F2FEE31D9, Traes_7DL_F4147F75D, Traes_7DL_F44B92045, Traes_7DL_F51807989, Traes_7DL_F55E0CA6A, Traes_7DL_F55E0CA6A1, Traes_7DL_F652F42F0, Traes_7DL_F678CB096, Traes_7DL_F692591E3, Traes_7DL_F6AEFEDA5, Traes_7DL_F847980CE, Traes_7DL_F849918EA, Traes_7DL_F8946D7F1, Traes_7DL_F8AF46FFE, Traes_7DL_FB1EEEE4F,
Traes_7DL_FB38FF1FB, Traes_7DL_FCA4D310B, Traes_7DL_FCD23BB40, Traes_7DL_FE5FE9B5A, Traes_7DL_FED4780F5, Traes_7DS_016F8E2EA, Traes_7DS_01A0AF589, Traes_7DS_01A3143F5, Traes_7DS_043F7ABB5, Traes_7DS_05EFC1E23, Traes_7DS_0B49D34D6, Traes_7DS_0B74D3494, Traes_7DS_0C064BC8D, Traes_7DS_0C16B253B, Traes_7DS_0E38B5A61, Traes_7DS_0EDCADCB9, Traes_7DS_0F9499EB6, Traes_7DS_1045AD9DF, Traes_7DS_1094FFF46, Traes_7DS_10BB80F63, Traes_7DS_1401F945A, Traes_7DS_14157E38C, Traes_7DS_16B6D3A80, Traes_7DS_17693FCFD, Traes_7DS_17E147619,
Traes_7DS_1868C6222, Traes_7DS_18A6D914F, Traes_7DS_18AAE7AA4, Traes_7DS_19464EE9E, Traes_7DS_199CEBCC3, Traes_7DS_1A7250D05, Traes_7DS_1B8FEEFE6, Traes_7DS_1BC452F5F, Traes_7DS_1BF5C690C, Traes_7DS_1C2DF2E84, Traes_7DS_1CD8342FF, Traes_7DS_1D4E52BA5, Traes_7DS_1ED1DCC4C, Traes_7DS_1ED1F2D18, Traes_7DS_1F4466D1E, Traes_7DS_1FF53C667, Traes_7DS_2012C0A3C, Traes_7DS_2012C0A3C1, Traes_7DS_201B0FA05, Traes_7DS_207846323, Traes_7DS_214FB356C, Traes_7DS_2248D4A5B, Traes_7DS_22BF4A84B, Traes_7DS_22CCC8B31, Traes_7DS_23122C8F8,
Traes_7DS_24F7E6DB0, Traes_7DS_2545C4835, Traes_7DS_2565207CB, Traes_7DS_25B02BA46, Traes_7DS_2B112FA9C, Traes_7DS_2B9026548, Traes_7DS_2DD0E8C3D, Traes_7DS_2DD0E8C3D1, Traes_7DS_304EAFD6B, Traes_7DS_309E71F44, Traes_7DS_3246A7335, Traes_7DS_32930B19A, Traes_7DS_32DFD8F61, Traes_7DS_3673F1C73, Traes_7DS_388FD5F9B, Traes_7DS_39F11A924, Traes_7DS_3A44BE7A3, Traes_7DS_3B08482C9, Traes_7DS_3C4FDA268, Traes_7DS_3D49B9F9B, Traes_7DS_3E20185EB, Traes_7DS_3EE1E7974, Traes_7DS_3F65CD448, Traes_7DS_4079CFD9B, Traes_7DS_425ED0B6D,
Traes_7DS_427AD6E51, Traes_7DS_4300927A0, Traes_7DS_430DB75AC, Traes_7DS_451E2F060, Traes_7DS_476B785E6, Traes_7DS_4AF5C695F, Traes_7DS_4DA318C5A, Traes_7DS_508D51ADF, Traes_7DS_51EB1BAFF, Traes_7DS_52F1E4F62, Traes_7DS_52F4C5DBD, Traes_7DS_531E8B042, Traes_7DS_54CDC2F4B, Traes_7DS_552FE43B8, Traes_7DS_559DD9894, Traes_7DS_565576369, Traes_7DS_56889FAD3, Traes_7DS_568F4BB84, Traes_7DS_57C5B8361, Traes_7DS_57C5B83611, Traes_7DS_5859D8F4B, Traes_7DS_587BEA50E, Traes_7DS_58D6BAF8B, Traes_7DS_595098E50, Traes_7DS_5A5420706,
Traes_7DS_5AD04A033, Traes_7DS_5B1210681, Traes_7DS_5BC7069B8, Traes_7DS_5F2A2C4B9, Traes_7DS_5FD600DF8, Traes_7DS_61DF8EF3C, Traes_7DS_6354FF359, Traes_7DS_63A6D2749, Traes_7DS_63F76DDAD, Traes_7DS_649C86819, Traes_7DS_653FAD3CF, Traes_7DS_655AEFDB2, Traes_7DS_674C1055E, Traes_7DS_68E3ACF8E, Traes_7DS_69758894C, Traes_7DS_6A163440B, Traes_7DS_6A2A4E8EB, Traes_7DS_6A9DE4CB5, Traes_7DS_6C87F6E33, Traes_7DS_6CB6E2DD5, Traes_7DS_6DFA5B7F2, Traes_7DS_6E4F20C59, Traes_7DS_6E9EFAF5F, Traes_7DS_7254A96B4, Traes_7DS_7272B7FE5,
Traes_7DS_7375BED72, Traes_7DS_759951EBD, Traes_7DS_75E5A9194, Traes_7DS_772C731EB, Traes_7DS_77A9E76D1, Traes_7DS_77FC13D7B1, Traes_7DS_78A90F47B, Traes_7DS_78D47B765, Traes_7DS_7BDA0EDD6, Traes_7DS_7BEE13DD1, Traes_7DS_7D2A0C9D4, Traes_7DS_7E8A31C82, Traes_7DS_805683666, Traes_7DS_8073D5F81, Traes_7DS_83A8CD00B, Traes_7DS_843428BE8, Traes_7DS_8448C5E66, Traes_7DS_8453B74CD, Traes_7DS_859AAA86F, Traes_7DS_86E0BBC6D, Traes_7DS_878E5175A, Traes_7DS_884757158, Traes_7DS_88A172ADB, Traes_7DS_88A1B6762, Traes_7DS_8A552FC5D,
Traes_7DS_8AFA43440, Traes_7DS_8B5CDE699, Traes_7DS_8C28BEC12, Traes_7DS_8C56A29EA, Traes_7DS_8D518C81D, Traes_7DS_90951AFF4, Traes_7DS_919A496FE, Traes_7DS_943233EC4, Traes_7DS_952325CE0, Traes_7DS_95FB6F343, Traes_7DS_9881A234E, Traes_7DS_98F9E4E55, Traes_7DS_99ED89374, Traes_7DS_99F81B486, Traes_7DS_9D51710FD, Traes_7DS_9D77532EB1, Traes_7DS_9E687F5E3, Traes_7DS_A0654E722, Traes_7DS_A088D07E7, Traes_7DS_A2F956FD8, Traes_7DS_A3A20F70E, Traes_7DS_A4A794079, Traes_7DS_A4B301154, Traes_7DS_A5FF031DF, Traes_7DS_A62F54C41,
Traes_7DS_A6A3547F2, Traes_7DS_A79725C81, Traes_7DS_A9BD8001C, Traes_7DS_A9C683A48, Traes_7DS_A9DCF5F38, Traes_7DS_AA971E3D1, Traes_7DS_AACF6A2F8, Traes_7DS_AB399594E, Traes_7DS_ABE007226, Traes_7DS_ACE627EE3, Traes_7DS_ADAEBF1B5, Traes_7DS_AE7E30F40, Traes_7DS_AF0B73B2C, Traes_7DS_AF1A54E3C, Traes_7DS_AF579B6E8, Traes_7DS_B0A8F540E, Traes_7DS_B44B0E717, Traes_7DS_B4E447AA7, Traes_7DS_B57694259, Traes_7DS_B5DF4096E, Traes_7DS_B5FBEEE92, Traes_7DS_B60A2939F, Traes_7DS_B656C30EB1, Traes_7DS_B69B63F78, Traes_7DS_B6B65C606,
Traes_7DS_B6EC17328, Traes_7DS_B7E356F89, Traes_7DS_B85F1EBBB, Traes_7DS_B93F30769, Traes_7DS_BAA539E8E, Traes_7DS_BB6B8F092, Traes_7DS_BC006CAB4, Traes_7DS_BD1770FB1, Traes_7DS_BD778D8E0, Traes_7DS_BD8391D6E, Traes_7DS_BE9F3B065, Traes_7DS_C00A6470F, Traes_7DS_C57700C97, Traes_7DS_C6112C4F5, Traes_7DS_C6A3C10A6, Traes_7DS_C6BEE3896, Traes_7DS_C8DE00FB5, Traes_7DS_CABE66833, Traes_7DS_CB359539B, Traes_7DS_CB456F5FF, Traes_7DS_CFC8148F01, Traes_7DS_D01D2D541, Traes_7DS_D1231233C, Traes_7DS_D13FF02E9, Traes_7DS_D38CCBA0B,
Traes_7DS_D4801B9DC, Traes_7DS_D661C8118, Traes_7DS_D70C0349B, Traes_7DS_D73B71B9B, Traes_7DS_D89F89766, Traes_7DS_D97AFB35E, Traes_7DS_DAC148393, Traes_7DS_DB8FCD033, Traes_7DS_DC560A12D, Traes_7DS_DDFA59CB4, Traes_7DS_DE9D90A75, Traes_7DS_DFFC5FC96, Traes_7DS_E0BE28F79, Traes_7DS_E1780F821, Traes_7DS_E1A2C94BA, Traes_7DS_E1BAD4250, Traes_7DS_E1EE3E8A4, Traes_7DS_E218FDAF2, Traes_7DS_E2E326A44, Traes_7DS_E34DA2F50, Traes_7DS_E424099181, Traes_7DS_E5CA0EE73, Traes_7DS_E5D9B199A, Traes_7DS_E788EA913, Traes_7DS_E7E3F6395,
Traes_7DS_E82864396, Traes_7DS_E98DB84F1, Traes_7DS_EAC63C918, Traes_7DS_EAD4D9C44, Traes_7DS_EB10DBA07, Traes_7DS_ED1E21A11, Traes_7DS_EDBF67F98, Traes_7DS_EDE1653DD, Traes_7DS_EF5DEDD5E, Traes_7DS_EFB144315, Traes_7DS_F06F1B899, Traes_7DS_F10343A6D, Traes_7DS_F2128E890, Traes_7DS_F39A5C793, Traes_7DS_F4FF63D16, Traes_7DS_F5A240B02, Traes_7DS_FA3B12855, Traes_7DS_FB04B88AC, Traes_7DS_FD96D9CD1, Traes_7DS_FEB82EBA4, Traes_7DS_FEF9D211A, Traes_7DS_FFE9ACDAB
